Tyrosine metabolism - Quillaja saponaria (soapbark tree)
KEGG pathway qsa00350
Organism: Quillaja saponaria (soapbark tree) (Eukaryotes > Plants > Eudicots > Quillaja family)
Genes are placed on KEGG's reference pathway by orthology. The organism may not use every step.
Class: Metabolism > Amino acid metabolism

## Tyrosine degradation, tyrosine => homogentisate (module M00044, complete in this genome)
Step 1: L-Tyrosine <=> 3-(4-Hydroxyphenyl)pyruvate. L-Tyrosine + 2-Oxoglutarate <=> 3-(4-Hydroxyphenyl)pyruvate + L-Glutamate (R00734, EC 2.6.1.1, 2.6.1.5, 2.6.1.9). Catalysed by aspartate aminotransferase, chloroplastic: O6P43_019254; tyrosine aminotransferase: O6P43_000995, O6P43_000996, O6P43_028834, O6P43_029136; histidinol-phosphate aminotransferase: O6P43_008009, O6P43_004094; aspartate aminotransferase, cytoplasmic: O6P43_019293, O6P43_015526, O6P43_015527; aspartate aminotransferase, mitochondrial: O6P43_000833; bifunctional aspartate aminotransferase and glutamate/aspartate-prephenate aminotransferase: O6P43_030440, O6P43_023239.
Step 2: 3-(4-Hydroxyphenyl)pyruvate => Homogentisate. 3-(4-Hydroxyphenyl)pyruvate + Oxygen <=> Homogentisate + CO2 (R02521, EC 1.13.11.27). Catalysed by 4-hydroxyphenylpyruvate dioxygenase: O6P43_021059, O6P43_014765.
Step 3: Homogentisate => 4-Maleylacetoacetate. Homogentisate + Oxygen <=> 4-Maleylacetoacetate (R02519, EC 1.13.11.5). Catalysed by homogentisate 1,2-dioxygenase: O6P43_029152.
Step 4: 4-Maleylacetoacetate <=> 4-Fumarylacetoacetate (R03181, EC 5.2.1.2). Catalysed by maleylacetoacetate isomerase: O6P43_034475, O6P43_034477, O6P43_017475, O6P43_012094, O6P43_012096.
Step 5: 4-Fumarylacetoacetate => Acetoacetate + Fumarate. Acetoacetate + Fumarate <=> 4-Fumarylacetoacetate + H2O (R01364, EC 3.7.1.2). Catalysed by fumarylacetoacetase: O6P43_011993.

## Further reactions
  3,4-Dihydroxy-L-phenylalanine => Dopamine. 3,4-Dihydroxy-L-phenylalanine <=> Dopamine + CO2 (R02080, EC 4.1.1.28). Catalysed by aromatic-L-amino-acid/L-tryptophan decarboxylase: O6P43_000647, O6P43_029135, O6P43_013049, O6P43_013050, O6P43_013053, O6P43_013055, O6P43_006833.
  L-Tyrosine => 3,4-Dihydroxy-L-phenylalanine. Oxygen + 2 L-Tyrosine <=> 2 3,4-Dihydroxy-L-phenylalanine (R00031, EC 1.10.3.1). Catalysed by polyphenol oxidase: O6P43_031808, O6P43_031810, O6P43_031811, O6P43_031812, O6P43_031813.
  3,4-Dihydroxy-L-phenylalanine => Dopaquinone. Oxygen + 2 3,4-Dihydroxy-L-phenylalanine <=> 2 Dopaquinone + 2 H2O (R00045, EC 1.10.3.1). Catalysed by polyphenol oxidase: O6P43_031808, O6P43_031810, O6P43_031811, O6P43_031812, O6P43_031813.
  3-(3,4-Dihydroxyphenyl)pyruvate => (R)-3-(3,4-Dihydroxyphenyl)lactate. (R)-3-(3,4-Dihydroxyphenyl)lactate + NAD+ <=> 3-(3,4-Dihydroxyphenyl)pyruvate + NADH + H+ (R03373, EC 1.1.1.237). Catalysed by hydroxyphenylpyruvate reductase: O6P43_018156.
  3-(3,4-Dihydroxyphenyl)pyruvate => (R)-3-(3,4-Dihydroxyphenyl)lactate. (R)-3-(3,4-Dihydroxyphenyl)lactate + NADP+ <=> 3-(3,4-Dihydroxyphenyl)pyruvate + NADPH + H+ (R12252, EC 1.1.1.237). Catalysed by hydroxyphenylpyruvate reductase: O6P43_018156.
  L-Tyrosine => Tyramine. L-Tyrosine <=> Tyramine + CO2 (R00736, EC 4.1.1.28). Catalysed by aromatic-L-amino-acid/L-tryptophan decarboxylase: O6P43_000647, O6P43_029135, O6P43_013049, O6P43_013050, O6P43_013053, O6P43_013055, O6P43_006833.
  Tyramine => 4-Hydroxyphenylacetaldehyde. Tyramine + H2O + Oxygen <=> 4-Hydroxyphenylacetaldehyde + Ammonia + Hydrogen peroxide (R02382, EC 1.4.3.21). Catalysed by primary-amine oxidase: O6P43_024298, O6P43_025250, O6P43_003375, O6P43_021576, O6P43_021577, O6P43_006451, O6P43_022668.
  3-Fumarylpyruvate => Pyruvate + Fumarate. 3-Fumarylpyruvate + H2O <=> Fumarate + Pyruvate (R01085, EC 3.7.1.5). Catalysed by acylpyruvate hydrolase: O6P43_021775.
  L-Tyrosine => Dopaquinone. 3,4-Dihydroxy-L-phenylalanine + L-Tyrosine + Oxygen <=> Dopaquinone + 3,4-Dihydroxy-L-phenylalanine + H2O (R02078, EC 1.10.3.1). Catalysed by polyphenol oxidase: O6P43_031808, O6P43_031810, O6P43_031811, O6P43_031812, O6P43_031813.
  3-(4-Hydroxyphenyl)pyruvate <=> 2-Hydroxy-3-(4-hydroxyphenyl)propenoate (R03342, EC 5.3.2.1). Catalysed by phenylpyruvate tautomerase: O6P43_002805, O6P43_022370.
  Dopamine => 3,4-Dihydroxyphenylacetaldehyde. Dopamine + H2O + Oxygen <=> 3,4-Dihydroxyphenylacetaldehyde + Ammonia + Hydrogen peroxide (R04300, EC 1.4.3.21). Catalysed by primary-amine oxidase: O6P43_024298, O6P43_025250, O6P43_003375, O6P43_021576, O6P43_021577, O6P43_006451, O6P43_022668.
  (R)-3-(4-Hydroxyphenyl)lactate <=> 3-(4-Hydroxyphenyl)pyruvate. (R)-3-(4-Hydroxyphenyl)lactate + NAD+ <=> 3-(4-Hydroxyphenyl)pyruvate + NADH + H+ (R03337, EC 1.1.1.237). Catalysed by hydroxyphenylpyruvate reductase: O6P43_018156.
  (R)-3-(4-Hydroxyphenyl)lactate <=> 3-(4-Hydroxyphenyl)pyruvate. (R)-3-(4-Hydroxyphenyl)lactate + NADP+ <=> 3-(4-Hydroxyphenyl)pyruvate + NADPH + H+ (R03339, EC 1.1.1.237). Catalysed by hydroxyphenylpyruvate reductase: O6P43_018156.
  3,4-Dihydroxyphenylethyleneglycol <=> 3,4-Dihydroxymandelaldehyde. 3,4-Dihydroxyphenylethyleneglycol + NAD+ <=> 3,4-Dihydroxymandelaldehyde + NADH + H+ (R04880, EC 1.1.1.1). Catalysed by alcohol dehydrogenase: O6P43_024102, O6P43_005407; S-(hydroxymethyl)glutathione dehydrogenase / alcohol dehydrogenase: O6P43_010437, O6P43_001731, O6P43_001732, O6P43_018745, O6P43_019619, O6P43_030198, O6P43_006827; alcohol dehydrogenase class-P: O6P43_016812, O6P43_019842, O6P43_015076, O6P43_023365.

## Modules complete in this genome
  Tyrosine degradation, tyrosine => homogentisate (M00044)
